One subsystem of AGORA2 Lactobacillus casei ERR2221237, a genome-scale metabolic model of Lactobacillus casei ERR2221237, version 2.01: 9 reactions and 5 genes.
Reactions are grouped by the subsystem they have in other AGORA2 strains.

reaction | equation | compartment | EC | gene rule | PMID
acetyl-CoA C-acyltransferase (butanoyl-CoA) (r) | Acetyl-CoA + Butanoyl-CoA <=> 3-Oxohexanoyl-CoA + CoA | cytoplasm | 2.3.1.16 | ERR2221237.contigs.RAST.CDS.1469 or ERR2221237.contigs.RAST.CDS.1469 | -
acetyl-CoA C-acyltransferase (hexanoyl-CoA) (r) | Acetyl-CoA + Hexanoyl-CoA (n-C6:0CoA) <=> 3-Oxooctanoyl-CoA + CoA | cytoplasm | 2.3.1.16 | ERR2221237.contigs.RAST.CDS.1469 | -
acetyl-CoA C-acyltransferase (octanoyl-CoA) (r) | Acetyl-CoA + Octanoyl-CoA (n-C8:0CoA) <=> 3-Oxodecanoyl-CoA + CoA | cytoplasm | 2.3.1.16 | ERR2221237.contigs.RAST.CDS.1469 | -
acetyl-CoA C-acyltransferase (decanoyl-CoA) (r) | Acetyl-CoA + Decanoyl-CoA (n-C10:0CoA) <=> 3-Oxododecanoyl-CoA + CoA | cytoplasm | 2.3.1.16 | ERR2221237.contigs.RAST.CDS.1469 | -
acetyl-CoA C-acyltransferase (dodecanoyl-CoA) (r) | Acetyl-CoA + Dodecanoyl-CoA (n-C12:0CoA) <=> 3-Oxotetradecanoyl-CoA + CoA | cytoplasm | 2.3.1.16 | ERR2221237.contigs.RAST.CDS.1469 | -
acetyl-CoA C-acyltransferase (tetradecanoyl-CoA) (r) | Acetyl-CoA + Tetradecanoyl-CoA (n-C14:0CoA) <=> 3-oxopalmitoyl-CoA(4-) + CoA | cytoplasm | 2.3.1.16 | ERR2221237.contigs.RAST.CDS.1469 | -
Acetyl Coenzyme A Carboxylase | Acetyl-CoA + ATP + Bicarbonate => ADP + H+ + Malonyl-CoA + phosphate | cytoplasm | 6.4.1.2 | ERR2221237.contigs.RAST.CDS.171 | -
Malonyl Coenzyme A-Acp Transacylase | acyl carrier protein + Malonyl-CoA <=> CoA + Malonyl-[acyl-carrier protein] | cytoplasm | 2.3.1.85 | ERR2221237.contigs.RAST.CDS.2569 | -
Acetyl Coenzyme A Acp Transacylase | acyl carrier protein + Acetyl-CoA <=> Acetyl-ACP + CoA | cytoplasm | 2.3.1.38 | ERR2221237.contigs.RAST.CDS.2566 and ERR2221237.contigs.RAST.CDS.2571 | -

Subsystem: Fatty acid oxidation